Phospholipid metabolism in Dietzia timorensis

Class: Lipid metabolism. Proteins placed by automatic annotation (unreviewed entries).

Other members. Genes: BJL86_1805 (A0A173LJS5)
